Carotenoid biosynthesis in Thalassovita mangrovi
Subsystem of 2692236.3 (emmamglass/ProbioticsAndWomensHealth), a genome-scale metabolic model of Thalassovita mangrovi. It holds 3 reactions and 1 gene.
The model file names no subsystems; reactions are grouped by the subsystem or pathway that their identifiers have in BiGG, VMH, KEGG or MetaCyc, so a group may be only a fragment of its pathway.
Gene identifiers with a prefix, such as tgl:HFZ77_02985, appear to be sequence matches in KEGG and can belong to other species.

- 2 Geranylgeranyl diphosphate → PPi + H+ + Prephytoene diphosphate in the cytosol. Prephytoene-Diphosphate Synthase (EC 2.5.1.32, 2.5.1.99), encoded by tgl:HFZ77_02985.
- Prephytoene diphosphate ⇌ 15-cis-Phytoene + PPi + H+ in the cytosol. Prephytoene-Diphosphate Synthase (EC 2.5.1.32), encoded by tgl:HFZ77_02985.
- Prephytoene diphosphate ⇌ Phytoene + PPi + H+ in the cytosol. PSase (EC 2.5.1.32), encoded by tgl:HFZ77_02985.